Siroheme biosynthesis in Roseovarius litorisediminis

Class: Porphyrin-containing compound metabolism. Proteins placed by automatic annotation (unreviewed entries).

Sub-pathway: sirohydrochlorin from precorrin-2
Step 1 of 1: precorrin-2 dehydrogenase (EC 1.3.1.76). Genes: cysG (PEL8287_03338, A0A1Y5TE38)
  precorrin-2 + NAD(+) = sirohydrochlorin + NADH + 2 H(+) [RHEA:15613]

Not placed at a step:
Other members. Genes: cobA (PEL8287_00079, A0A1Y5R5Q8), sumT (PEL8287_02268, A0A1Y5ST70)
